Carbon fixation pathways in prokaryotes - Herbaspirillum hiltneri
KEGG pathway hht00720
Organism: Herbaspirillum hiltneri (Prokaryotes > Bacteria > Betaproteobacteria > Herbaspirillum)
Derived from the reference map by orthology, which does not show that the pathway is active here.
Class: Metabolism > Energy metabolism

Carbon fixation is an important pathway for autotrophs living in various environments. Plants and cyanobacteria fix CO2 as organic compounds using solar energy mainly by the reductive pentose phosphate cycle (also called Calvin cycle, Calvin-Benson cycle, or Calvin-Benson-Bassham cycle). There are, at least, five additional carbon fixation pathways known to exist in autotrophic bacteria and archaea, which differ in reducing compounds, energy source, and oxygen sensitivity of enzymes. (i) The reductive citric acid cycle (Arnon-Buchanan cycle) is found in microaerophiles and anaerobes, such as green sulfur bacteria. In one complete turn of this cycle, four molecules of CO2 are fixed by the enzymes that are sensitive to oxygen, resulting in the production of one molecule of oxaloacetate, which is itself an intermediate of the cycle. (ii) The reductive acetyl-CoA pathway (Wood-Ljungdahl pathway) is found in strictly anaerobic bacteria and archaea (Proteobacteria, Planctomycetes, Spirochaetes, and Euryarchaeota), some of which are methane-forming. A bifunctional enzyme, carbon monoxide dehydrogenase/acetyl-CoA synthase, catalyzes the reactions from CO2 to CO and from CO2 to a methyl group, and then to generate acetyl-CoA. (iii) The 3-hydroxypropionate bicycle is found in some green non-sulphur bacteria of the family Chloroflexaceae. In one complete turn of this bicycle, three molecules of bicarbonate are converted into one molecule of pyruvate. In addition, this bicycle provides the secondary benefit of useful intermediates for biosynthesis: acetyl-CoA, glyoxylate, and succinyl-CoA. (iv) The hydroxypropionate-hydroxybutyrate cycle is found in aerobic Crenarchaeota, Acidianus, Metallosphaera, and Sulfolobales. Some of the intermediates and the carboxylation reactions are the same as in the 3-hydroxypropionate bicycle. One complete turn of this cycle generates two molecules of acetyl-CoA, one of which is reutilized in the the cycle and the other is removed for cell material biosynthesis. (v) The dicarboxylate-hydroxybutyrate cycle was named after its intermediates: succinate (a kind of dicarboxylate) and hydroxybutyrate. This cycle has been found only in Ignicoccus hospitals, a strictly anaerobic hyperthermophilic archaea. Recent genome study suggests that this cycle may exist in Desulfurococcales (to which Ignicoccus belongs) and Thermoproteales (a taxon close to the origin of archaea). The first half of the cycle, from acetyl-CoA to succinate-CoA, corresponds to the reductive citric acid cycle and the latter half of the cycle, from succinate-CoA to two molecules of acetyl-CoA, corresponds to the hydroxypropionate-hydroxybutyrate cycle.

Phosphate acetyltransferase-acetate kinase pathway, acetyl-CoA => acetate (module M00579, complete in this genome)
1) Acetyl-CoA <=> Acetyl phosphate. Acetyl-CoA + Orthophosphate <=> CoA + Acetyl phosphate (R00230, EC 2.3.1.8). Catalysed by phosphate acetyltransferase: F506_13050.
2) Acetyl phosphate <=> Acetate. ATP + Acetate <=> ADP + Acetyl phosphate (R00315, EC 2.7.2.1). Catalysed by acetate kinase: F506_13055.

Reductive citrate cycle (Arnon-Buchanan cycle) (module M00173, partly present)
1) Acetyl-CoA => Pyruvate. Reaction R01196 or R10866. No gene is listed for this step.
2) Pyruvate => Phosphoenolpyruvate. ATP + Pyruvate + H2O <=> AMP + Phosphoenolpyruvate + Orthophosphate (R00199, EC 2.7.9.2). Catalysed by pyruvate, water dikinase: F506_11760.
3) Phosphoenolpyruvate => Oxaloacetate. Orthophosphate + Oxaloacetate <=> H2O + Phosphoenolpyruvate + CO2 (R00345, EC 4.1.1.31). Catalysed by phosphoenolpyruvate carboxylase: F506_09170.
4) Oxaloacetate => (S)-Malate. (S)-Malate + NAD+ <=> Oxaloacetate + NADH + H+ (R00342, EC 1.1.1.37). Catalysed by malate dehydrogenase: F506_10795.
5) (S)-Malate <=> Fumarate. (S)-Malate <=> Fumarate + H2O (R01082, EC 4.2.1.2). Catalysed by fumarate hydratase, class I: F506_09895; fumarate hydratase, class II: F506_17125.
6) Fumarate <=> Succinate. Quinone + Succinate <=> Hydroquinone + Fumarate (R02164, EC 1.3.5.1). Catalysed by succinate dehydrogenase flavoprotein subunit: F506_10815; succinate dehydrogenase iron-sulfur subunit: sdhB (F506_10820); succinate dehydrogenase cytochrome b subunit: F506_10805; succinate dehydrogenase membrane anchor subunit: F506_10810.
7) Succinate => Succinyl-CoA. ATP + Succinate + CoA <=> ADP + Orthophosphate + Succinyl-CoA (R00405, EC 6.2.1.5). Catalysed by succinyl-CoA synthetase alpha subunit: F506_06585; succinyl-CoA synthetase beta subunit: sucC (F506_06580).
8) Succinyl-CoA => 2-Oxoglutarate. Reaction R01197. No gene is listed for this step.
9) 2-Oxoglutarate => Isocitrate. Isocitrate + NADP+ <=> 2-Oxoglutarate + CO2 + NADPH + H+ (R00267, EC 1.1.1.42). Catalysed by isocitrate dehydrogenase: F506_18785, F506_22120.
10) Isocitrate => cis-Aconitate. Isocitrate <=> cis-Aconitate + H2O (R01900, EC 4.2.1.3). Catalysed by aconitate hydratase A / 2-methylisocitrate dehydratase: acnA (F506_10780).
11) cis-Aconitate => Citrate. Citrate <=> cis-Aconitate + H2O (R01325, EC 4.2.1.3). Catalysed by aconitate hydratase A / 2-methylisocitrate dehydratase: acnA.
12) Citrate => (3S)-Citryl-CoA. Reaction R01322. No gene is listed for this step.
13) (3S)-Citryl-CoA => Oxaloacetate + Acetyl-CoA. Reaction R00354. No gene is listed for this step.

Further reactions
  Acetyl-CoA => Malonyl-CoA. ATP + Acetyl-CoA + HCO3- <=> ADP + Orthophosphate + Malonyl-CoA (R00742, EC 6.4.1.2). Catalysed by acetyl-CoA carboxylase, biotin carboxylase subunit: F506_00785; acetyl-CoA carboxylase carboxyl transferase subunit alpha: F506_11070; acetyl-CoA carboxylase carboxyl transferase subunit beta: F506_08670; acetyl-CoA carboxylase biotin carboxyl carrier protein: F506_00790.
  3-Methylfumaryl-CoA => (3S)-Citramalyl-CoA. 3-Methylfumaryl-CoA + H2O <=> (3S)-Citramalyl-CoA (R09282, EC 4.2.1.153). Catalysed by 3-methylfumaryl-CoA hydratase: F506_16010.
  Acetoacetyl-CoA => Acetyl-CoA. 2 Acetyl-CoA <=> CoA + Acetoacetyl-CoA (R00238, EC 2.3.1.9). Catalysed by acetyl-CoA C-acetyltransferase: F506_02355, F506_04330, F506_17595, F506_20580.
  10-Formyltetrahydrofolate => 5,10-Methenyltetrahydrofolate. 5,10-Methenyltetrahydrofolate + H2O <=> 10-Formyltetrahydrofolate + H+ (R01655, EC 3.5.4.9). Catalysed by methylenetetrahydrofolate dehydrogenase (NADP+) / methenyltetrahydrofolate cyclohydrolase: F506_08200.
  5,10-Methenyltetrahydrofolate => 5,10-Methylenetetrahydrofolate. 5,10-Methylenetetrahydrofolate + NADP+ <=> 5,10-Methenyltetrahydrofolate + NADPH (R01220, EC 1.5.1.5). Catalysed by methylenetetrahydrofolate dehydrogenase (NADP+) / methenyltetrahydrofolate cyclohydrolase: F506_08200.
  5,10-Methylenetetrahydrofolate => 5-Methyltetrahydrofolate. 5-Methyltetrahydrofolate + NAD+ <=> 5,10-Methylenetetrahydrofolate + NADH + H+ (R07168, EC 1.5.1.54). Catalysed by methylenetetrahydrofolate reductase (NADH): F506_02975.
  Acetate => Acetyl-CoA. ATP + Acetate + CoA <=> AMP + Diphosphate + Acetyl-CoA (R00235, EC 6.2.1.1). Catalysed by acetyl-CoA synthetase: F506_05995, F506_09885.

Compounds on the reference map, across all species
CO2; Pyruvate; Acetyl-CoA; 2-Oxoglutarate; Acetate; Oxaloacetate; Succinate; Glyoxylate; Formate; Phosphoenolpyruvate; Malonyl-CoA; Succinyl-CoA; Propanoyl-CoA; Tetrahydrofolate; Fumarate; 5,10-Methylenetetrahydrofolate; (S)-Malate; Citrate; 3-Oxopropanoate; Acetyl phosphate; Succinate semialdehyde; 10-Formyltetrahydrofolate; CO; HCO3-; Isocitrate; Acetoacetyl-CoA; cis-Aconitate; 5-Methyltetrahydrofolate; 5,10-Methenyltetrahydrofolate; (3S)-Citryl-CoA; (S)-Methylmalonyl-CoA; Crotonoyl-CoA; Propenoyl-CoA; 4-Hydroxybutanoic acid; (3S)-Citramalyl-CoA; 3-Hydroxypropanoate; (S)-3-Hydroxybutanoyl-CoA; (R)-Methylmalonyl-CoA; L-Malyl-CoA; 3-Hydroxypropionyl-CoA; L-erythro-3-Methylmalyl-CoA; 2-Methylfumaryl-CoA; 4-Hydroxybutyryl-CoA; 3-Methylfumaryl-CoA

Modules complete in this genome
  Phosphate acetyltransferase-acetate kinase pathway, acetyl-CoA => acetate (M00579)

Related pathways
  Carbon fixation by Calvin cycle
